Protein sumoylation in Ardeotis kori

Class: Protein modification. Proteins placed by automatic annotation (unreviewed entries).

Other members. Genes: Nsmce2 (ARDKOR_R13949, A0A7K8L297), Pias2 (ARDKOR_R05822, A0A7K8LK65), Pias4 (ARDKOR_R02811, A0A7K8LKD3), Pias1 (ARDKOR_R02703, A0A7K8LM17), Pias3 (ARDKOR_R14474, A0A7K8LMA8)
